Biotin metabolism - Arthrobacter jinronghuae
KEGG pathway ajr00780
Organism: Arthrobacter jinronghuae (Prokaryotes > Bacteria > Actinomycetota > Arthrobacter)
The steps and any description are KEGG's general ones. This genome's genes are matched to them by orthology.
Only part of this genome's gene assignments is listed here.
Class: Metabolism > Metabolism of cofactors and vitamins

Biotin (vitamin H or vitamin B7) is the essential cofactor of biotin-dependent carboxylases, such as pyruvate carboxylase and acetyl-CoA carboxylase. Mammals cannot synthesize biotin, while in bacteria, fungi, and plants it is synthesized from pimelate thioester through different pathways. In E. coli and many organisms, pimelate thioester is derived from malonyl-ACP. The pathway starts with the methylation to malonyl-ACP methyl ester, followed by the fatty acid chain elongation cycle to form pimeloyl-ACP methyl ester, which is then demethylated to form pimeloyl-ACP. Pimeloyl-ACP is converted to biotin through the final four steps in the biotin bicyclic ring assembly, which are conserved among biotin-producing organisms. In B. subtilis, biotin is derived from pimeloyl-ACP formed by oxidative cleavage of long-chain acyl-ACPs. Some bacteria synthesize biotin from pimeloyl-CoA derived from pimelate. Biotin is covalently attached to biotin-dependent carboxylase by biotin protein ligase, also known as holocarboxylase synthase in mammals, to form an active holocarboxylase. After degradation of the biotinylated carboxylase into biocytin, it is further degraded by biotinidase to release free biotin, which is recycled in holocarboxylase synthesis. Biotin is catabolized by beta-oxidation of the valeric acid side chain or oxidation of sulfur in the heterocyclic ring.

Reactions
* Malonyl-[acp] methyl ester => 3-Ketoglutaryl-[acp] methyl ester. Malonyl-[acp] methyl ester + Malonyl-[acyl-carrier protein] <=> 3-Ketoglutaryl-[acp] methyl ester + CO2 + Acyl-carrier protein (R10115, EC 2.3.1.179). Catalysed by 3-oxoacyl-[acyl-carrier-protein] synthase II: fabF (N2K98_01140), fabF (N2K98_10925).
* 3-Ketoglutaryl-[acp] methyl ester => 3-Hydroxyglutaryl-[acp] methyl ester. 3-Ketoglutaryl-[acp] methyl ester + NADPH + H+ <=> 3-Hydroxyglutaryl-[acp] methyl ester + NADP+ (R10116, EC 1.1.1.100). Catalysed by 3-oxoacyl-[acyl-carrier protein] reductase: N2K98_01130, N2K98_02610, N2K98_08170, N2K98_09085, N2K98_09180, N2K98_10960, fabG (N2K98_11860), N2K98_16115.
* Glutaryl-[acp] methyl ester => 3-Ketopimeloyl-[acp] methyl ester. Glutaryl-[acp] methyl ester + Malonyl-[acyl-carrier protein] <=> 3-Ketopimeloyl-[acp] methyl ester + CO2 + Acyl-carrier protein (R10119, EC 2.3.1.179). Catalysed by 3-oxoacyl-[acyl-carrier-protein] synthase II: fabF.
* 3-Ketopimeloyl-[acp] methyl ester => 3-Hydroxypimeloyl-[acp] methyl ester. 3-Ketopimeloyl-[acp] methyl ester + NADPH + H+ <=> 3-Hydroxypimeloyl-[acp] methyl ester + NADP+ (R10120, EC 1.1.1.100). Catalysed by 3-oxoacyl-[acyl-carrier protein] reductase: N2K98_01130, N2K98_02610, N2K98_08170, N2K98_09085, N2K98_09180, N2K98_10960, fabG, N2K98_16115.
* Biotin => Biotinyl-5'-AMP. ATP + Biotin <=> Diphosphate + Biotinyl-5'-AMP (R01074, EC 6.3.4.15). Catalysed by BirA family transcriptional regulator, biotin operon repressor / biotin---[acetyl-CoA-carboxylase] ligase: N2K98_05050.
* Biotinyl-5'-AMP => Holo-[carboxylase]. Biotinyl-5'-AMP + Apo-[carboxylase] <=> AMP + Holo-[carboxylase] (R05145, EC 6.3.4.15). Catalysed by BirA family transcriptional regulator, biotin operon repressor / biotin---[acetyl-CoA-carboxylase] ligase: N2K98_05050.
